One subsystem of EMBL GEMs Jeotgalicoccus halophilus CGMCC 1 8911, a genome-scale metabolic model of Jeotgalicoccus halophilus CGMCC 1 8911: 13 reactions and 14 genes.
The model file names no subsystems; reactions are grouped by the subsystem or pathway that their identifiers have in BiGG, VMH, KEGG or MetaCyc, so a group may be only a fragment of its pathway.

- L-Aspartate + ATP <=> 4-Phospho-L-aspartate + ADP in the cytosol. Aspartate kinase (EC 2.7.2.4), encoded by WP_092599753.1.
- L-Aspartate 4-semialdehyde + NADP+ + Phosphate <=> 4-Phospho-L-aspartate + H+ + NADPH in the cytosol. Aspartate-semialdehyde dehydrogenase (EC 1.2.1.11), encoded by WP_092594783.1.
- L-Homoserine + NADP+ <=> L-Aspartate 4-semialdehyde + H+ + NADPH in the cytosol. Homoserine dehydrogenase (NADPH) (EC 1.1.1.3), encoded by WP_092599750.1.
- L-Aspartate 4-semialdehyde + Pyruvate => 2,3-Dihydrodipicolinate + H+ + 2 H2O in the cytosol. Dihydrodipicolinate synthase, encoded by WP_092594781.1 or WP_092597689.1.
- 2,3-Dihydrodipicolinate + H+ + NADPH => NADP+ + 2,3,4,5-Tetrahydrodipicolinate in the cytosol. Dihydrodipicolinate reductase (NADPH) (EC 1.3.1.26), encoded by WP_092594779.1.
- H2O + Succinyl-CoA + 2,3,4,5-Tetrahydrodipicolinate => CoA + N-Succinyl-2-L-amino-6-oxoheptanedioate in the cytosol. Tetrahydrodipicolinate succinylase (EC 2.3.1.117), encoded by WP_092594777.1.
- 2-Oxoglutarate + N-Succinyl-LL-2,6-diaminoheptanedioate <=> L-Glutamate + N-Succinyl-2-L-amino-6-oxoheptanedioate in the cytosol. Succinyldiaminopimelate transaminase (EC 2.6.1.17), encoded by WP_092598738.1 or WP_092599824.1.
- ATP + L-Homoserine => ADP + H+ + O-Phospho-L-homoserine in the cytosol. Homoserine kinase (EC 2.7.1.39), encoded by WP_092599744.1.
- H2O + O-Phospho-L-homoserine => Phosphate + L-Threonine in the cytosol. Threonine synthase (EC 4.2.3.1), encoded by WP_092599747.1.
- H2O + N-Succinyl-LL-2,6-diaminoheptanedioate => LL-2,6-Diaminoheptanedioate + Succinate in the cytosol. Succinyl-diaminopimelate desuccinylase (EC 3.5.1.18), encoded by WP_092598311.1.
- LL-2,6-Diaminoheptanedioate <=> Meso-2,6-Diaminoheptanedioate in the cytosol. Diaminopimelate epimerase (EC 5.1.1.7), no gene assigned.
- Meso-2,6-Diaminoheptanedioate + H+ => CO2 + L-Lysine in the cytosol. Diaminopimelate decarboxylase (EC 4.1.1.20), encoded by WP_092594771.1.
- H+ + L-Lysine => 1,5-Diaminopentane + CO2 in the cytosol. Lysine decarboxylase (EC 4.1.1.18), encoded by WP_092598192.1.

Genes: WP_092594783.1, WP_092599753.1, WP_092594771.1, WP_092594779.1, WP_092594781.1, WP_092597689.1, WP_092599750.1, WP_092599744.1, WP_092598192.1, WP_092598311.1, WP_092598738.1, WP_092599824.1, WP_092594777.1, WP_092599747.1

Subsystem: Threonine and Lysine Metabolism